Dioxin degradation - Pseudomonas alloputida
KEGG pathway pald00621
Organism: Pseudomonas alloputida (Prokaryotes > Bacteria > other Gammaproteobacteria > Pseudomonas)
Genes are placed on KEGG's reference pathway by orthology. The organism may not use every step.
Class: Metabolism > Xenobiotics biodegradation and metabolism

## Reactions
4-Hydroxy-2-oxopentanoate => Pyruvate + Acetaldehyde. Acetaldehyde + Pyruvate <=> 4-Hydroxy-2-oxopentanoate (R00750, EC 4.1.3.39). Catalysed by 4-hydroxy 2-oxovalerate aldolase: LU682_021920.
2-Hydroxymuconate <=> gamma-Oxalocrotonate (R03966, EC 5.3.2.6). Catalysed by 4-oxalocrotonate tautomerase: LU682_018130.
